EMBL GEMs Algoriphagus ornithinivorans DSM 15282: Methionine Metabolism
Organism: Algoriphagus ornithinivorans DSM 15282
19 reactions and 15 genes.
The model file names no subsystems; reactions are grouped by the subsystem or pathway that their identifiers have in BiGG, VMH, KEGG or MetaCyc, so a group may be only a fragment of its pathway.

1. Homoserine O trans acetylase, EC 2.3.1.31
   Acetyl-CoA + L-Homoserine <-> Coenzyme A + O Acetyl L homoserine  (cytosol)
   Genes: BM073_RS04315

2. O acetylhomoserine  thiol  lyase, EC 2.5.1.49
   Hydrogen sulfide + O Acetyl L homoserine -> Acetate + H+ + L-Homocysteine  (cytosol)
   Genes: WP_091649721.1 or BM073_RS04310

3. Adenosylhomocysteinase, EC 3.3.1.1
   S-Adenosyl-L-homocysteine + H2O <-> Adenosine + L-Homocysteine  (cytosol)
   Genes: ahcY

4. Cystathionine beta synthase, EC 4.2.1.22
   L-Homocysteine + L-Serine -> L-Cystathionine + H2O  (cytosol)
   Genes: BM073_RS14440

5. Cystathionine g lyase, EC 4.4.1.1
   L-Cystathionine + H2O -> 2-Oxobutanoate + L-Cysteine + Ammonium  (cytosol)
   Genes: BM073_RS00175 or WP_091649721.1

6. Metb1, EC 2.5.1.48
   L-Cysteine + O Acetyl L homoserine -> Acetate + L-Cystathionine + H+  (cytosol)
   Genes: WP_091649721.1

7. O-succinylhomoserine lyase (L-cysteine), EC 2.5.1.48
   L-Cysteine + O-Succinyl-L-homoserine -> L-Cystathionine + H+ + Succinate  (cytosol)
   Genes: WP_091649721.1 or (BM073_RS00175 and BM073_RS17465)

8. Homocysteine S-methyltransferase, EC 2.1.1.10
   S-Adenosyl-L-methionine + L-Homocysteine -> S-Adenosyl-L-homocysteine + H+ + L-Methionine  (cytosol)
   Genes: BM073_RS06600

9. Methionine adenosyltransferase, EC 2.5.1.6
   ATP + H2O + L-Methionine -> S-Adenosyl-L-methionine + Phosphate + Diphosphate  (cytosol)
   Genes: metK

10. Methionine g lyase, EC 4.4.1.11
   H2O + L-Methionine -> 2-Oxobutanoate + Ammonium + Methanethiol  (cytosol)
   Genes: BM073_RS08495 or BM073_RS17465

11. Methionine oxidation (spontaneous)
   Hydrogen peroxide + L-Methionine -> H2O + L-Methionine Sulfoxide  (cytosol)
   Genes: none (spontaneous)

12. L-methionine-S-oxide reductase, EC 1.8.4.14
   L-Methionine Sulfoxide + Reduced thioredoxin -> H2O + L-Methionine + Oxidized thioredoxin  (cytosol)
   Genes: msrA or (BM073_RS06495 and msrA) or (msrA and trxA)

13. Methionine oxidation 2 (spontaneous)
   Hydrogen peroxide + L-Methionine -> H2O + L-methionine-R-sulfoxide  (cytosol)
   Genes: none (spontaneous)

14. L-methionine-R-sulfoxide reductase, EC 1.8.4.14
   L-methionine-R-sulfoxide + Reduced thioredoxin -> H2O + L-Methionine + Oxidized thioredoxin  (cytosol)
   Genes: msrB or (msrB and BM073_RS06495) or (msrB and trxA)

15. Methionine synthase, EC 2.1.1.13
   5-Methyltetrahydrofolate + L-Homocysteine -> H+ + L-Methionine + 5,6,7,8-Tetrahydrofolate  (cytosol)
   Genes: metH

16. METS, EC 2.1.1.13
   5-Methyltetrahydrofolate + L-Homocysteine -> L-Methionine + 5,6,7,8-Tetrahydrofolate  (cytosol)
   Genes: metH

17. Homoserine O-succinyltransferase, EC 2.3.1.46
   L-Homoserine + Succinyl-CoA -> Coenzyme A + O-Succinyl-L-homoserine  (cytosol)

18. O-succinylhomoserine lyase (H2S), EC 2.5.1.48
   Hydrogen sulfide + O-Succinyl-L-homoserine -> H+ + L-Homocysteine + Succinate  (cytosol)
   Genes: WP_091649721.1

19. O succinylhomoserine lyase  elimination   reversible, EC 4.2.99.9
   H2O + O-Succinyl-L-homoserine -> 2-Oxobutanoate + H+ + Ammonium + Succinate  (cytosol)
   Genes: WP_091649721.1 or (BM073_RS00175 and BM073_RS17465)